Carbohydrate-active enzymes of one genome, by CAZy family (locus or protein name [GenBank protein]).
Glycoside Hydrolases (GH) in 49 proteins; GlycosylTransferases (GT) in 65 proteins; Carbohydrate Esterases (CE) in 9 proteins; Carbohydrate-Binding Modules (CBM) in 5 proteins

GH1 (2): ACNJYC_13415 [XYL86739.1]; ACNJYC_13415 [XYL86739.1]
GH3 (3): ACNJYC_20665 (NagZ) [XYL80549.1]; ACNJYC_05040 [XYL85313.1]; ACNJYC_05040 [XYL85313.1]
GH5 (1): ACNJYC_26725 [XYL88280.1]
GH10 (1): ACNJYC_33230 [XYL82890.1]
GH12 (1): ACNJYC_08745 [XYL85969.1]
GH13 (7): ACNJYC_35150 (TreY) [XYL83248.1]; ACNJYC_40905 [XYL84334.1]; ACNJYC_35125 [XYL83243.1]; ACNJYC_12930 [XYL86650.1]; ACNJYC_12930 [XYL86650.1]; ACNJYC_35130 (TreS) [XYL83244.1]; ACNJYC_40900 [XYL84333.1]
GH15 (3): ACNJYC_35115 [XYL83241.1]; ACNJYC_35115 [XYL83241.1]; ACNJYC_17695 [XYL87533.1]
GH16 (2): ACNJYC_32440 [XYL82744.1]; ACNJYC_32375 [XYL82731.1]
GH17 (1): ACNJYC_21130 [XYL80634.1]
GH17+GT2 (2): ACNJYC_21120 [XYL80633.1]; ACNJYC_21120 [XYL80633.1]
GH23 (10): ACNJYC_18875 [XYL88197.1]; ACNJYC_32315 [XYL88321.1]; ACNJYC_32315 [XYL88321.1]; ACNJYC_20580 [XYL80535.1]; ACNJYC_20580 [XYL80535.1]; ACNJYC_19170 [XYL87799.1]; ACNJYC_07810 [XYL85816.1]; ACNJYC_16630 [XYL88177.1]; ACNJYC_29615 [XYL82208.1]; ACNJYC_34570 [XYL83137.1]
GH28 (2): ACNJYC_10580 [XYL86248.1]; ACNJYC_10580 [XYL86248.1]
GH33 (1): ACNJYC_29705 [XYL82224.1]
GH51 (1): ACNJYC_10945 [XYL86313.1]
GH71 (1): ACNJYC_32615 [XYL82776.1]
GH73 (2): ACNJYC_30425 [XYL82365.1]; ACNJYC_30425 [XYL82365.1]
GH77 (1): ACNJYC_35120 (MalQ) [XYL83242.1]
GH79 (1): ACNJYC_35270 [XYL83271.1]
GH102 (1): ACNJYC_00905 [XYL84557.1]
GH103 (7): ACNJYC_37390 [XYL88361.1]; ACNJYC_34715 [XYL83166.1]; ACNJYC_25015 [XYL81348.1]; ACNJYC_32010 [XYL82665.1]; ACNJYC_20805 [XYL80577.1]; ACNJYC_06245 [XYL85541.1]; ACNJYC_22405 [XYL80870.1]
GH127 (1): ACNJYC_08070 [XYL85857.1]
GH172 (2): ACNJYC_25030 [XYL81351.1]; ACNJYC_25030 [XYL81351.1]
GH176 (2): ACNJYC_29410 [XYL82172.1]; ACNJYC_29410 [XYL82172.1]
GH186 (1): ACNJYC_18985 [XYL88199.1]
GHnc (1): ACNJYC_35490 [XYL83313.1]
GT1 (2): ACNJYC_12730 (fragment) [XYL86613.1]; ACNJYC_12725 (fragment) [XYL88149.1]
GT2 (22): ACNJYC_12695 [XYL86607.1]; ACNJYC_32385 [XYL82733.1]; ACNJYC_21925 [XYL80778.1]; ACNJYC_12705 [XYL86609.1]; ACNJYC_05410 [XYL85387.1]; ACNJYC_05410 [XYL85387.1]; ACNJYC_32455 [XYL82747.1]; ACNJYC_32455 [XYL82747.1]; ACNJYC_14460 [XYL86933.1]; ACNJYC_16095 [XYL87241.1]; ACNJYC_18980 (MdoH) [XYL87768.1]; ACNJYC_13505 [XYL86752.1]; ACNJYC_13495 [XYL86750.1]; ACNJYC_25735 [XYL81485.1]; ACNJYC_18640 [XYL88194.1]; ACNJYC_12745 [XYL86616.1]; ACNJYC_10775 (NodC) [XYL86282.1]; ACNJYC_05225 [XYL85350.1]; ACNJYC_18450 [XYL87671.1]; ACNJYC_05230 [XYL85351.1]; ACNJYC_32395 [XYL82735.1]; ACNJYC_25730 [XYL81484.1]
GT2+CEnc (1): ACNJYC_13500 [XYL86751.1]
GT4 (15): ACNJYC_29425 [XYL82174.1]; ACNJYC_29425 [XYL82174.1]; ACNJYC_32595 [XYL82773.1]; ACNJYC_32590 [XYL82772.1]; ACNJYC_32560 [XYL82767.1]; ACNJYC_25715 [XYL81481.1]; ACNJYC_19575 [XYL87871.1]; ACNJYC_12740 [XYL86615.1]; ACNJYC_14685 [XYL86975.1]; ACNJYC_34480 [XYL83119.1]; ACNJYC_12700 [XYL86608.1]; ACNJYC_32605 [XYL82775.1]; ACNJYC_32390 [XYL82734.1]; ACNJYC_26760 [XYL81676.1]; ACNJYC_14430 (fragment) [XYL86927.1]
GT4+GT2 (1): ACNJYC_25785 [XYL81495.1]
GT5 (2): ACNJYC_33650 (GlgA) [XYL82967.1]; ACNJYC_29275 (GlgA) [XYL82148.1]
GT9 (1): ACNJYC_14690 (WaaF) [XYL86976.1]
GT19 (2): ACNJYC_20245 (LpxB) [XYL87997.1]; ACNJYC_20245 (LpxB) [XYL87997.1]
GT20 (1): ACNJYC_02520 [XYL84855.1]
GT23 (1): ACNJYC_10805 [XYL86288.1]
GT26 (1): ACNJYC_05210 [XYL85347.1]
GT28 (2): ACNJYC_34290 (MurG) [XYL83084.1]; ACNJYC_34290 (MurG) [XYL83084.1]
GT30 (1): ACNJYC_05465 [XYL85397.1]
GT32 (1): ACNJYC_01640 [XYL84693.1]
GT35 (1): ACNJYC_39635 [XYL84091.1]
GT41 (2): ACNJYC_21885 [XYL80770.1]; ACNJYC_21880 [XYL80769.1]
GT51 (7): ACNJYC_22720 [XYL80931.1]; ACNJYC_02620 (MtgA) [XYL84874.1]; ACNJYC_02620 (MtgA) [XYL84874.1]; ACNJYC_03410 [XYL88034.1]; ACNJYC_27770 [XYL81862.1]; ACNJYC_21940 (PbpC) [XYL80781.1]; ACNJYC_40860 [XYL84326.1]
GT119 (1): ACNJYC_34295 (FtsW) [XYL83085.1]
GT121 (1): ACNJYC_14705 [XYL86979.1]
GTnc (4): ACNJYC_14435 [XYL86928.1]; ACNJYC_31570 [XYL82585.1]; ACNJYC_32435 [XYL82743.1]; ACNJYC_27895 [XYL81885.1]
CE4 (6): ACNJYC_23455 [XYL81068.1]; ACNJYC_23455 [XYL81068.1]; ACNJYC_18740 [XYL87725.1]; ACNJYC_18745 [XYL88195.1]; ACNJYC_01315 [XYL84630.1]; ACNJYC_13585 (PuuE) [XYL86768.1]
CE8 (2): ACNJYC_10585 [XYL86249.1]; ACNJYC_10585 [XYL86249.1]
CE9 (1): ACNJYC_14195 (NagA) [XYL86883.1]
CE11 (1): ACNJYC_34255 (LpxC) [XYL83078.1]
CBM48+GH13 (4): ACNJYC_35140 (GlgX) [XYL83246.1]; ACNJYC_35140 (GlgX) [XYL83246.1]; ACNJYC_35135 (GlgB) [XYL83245.1]; ACNJYC_35145 (TreZ) [XYL83247.1]
CBM50 (1): ACNJYC_02305 [XYL84816.1]
CBM50+CBM50 (2): ACNJYC_20735 [XYL80563.1]; ACNJYC_20735 [XYL80563.1]

This is Bradyrhizobium sp. SPXBL-03 DASA03007.